Glyoxylate and dicarboxylate metabolism in Sphingobium cloacae NBRC 102517
Subsystem of EMBL GEMs Sphingobium cloacae NBRC 102517, a genome-scale metabolic model of Sphingobium cloacae NBRC 102517. It holds 3 reactions and 2 genes.
The model file names no subsystems; reactions are grouped by the subsystem or pathway that their identifiers have in BiGG, VMH, KEGG or MetaCyc, so a group may be only a fragment of its pathway.

1. Glycolate oxidase, EC 1.1.3.15
   Glycolate + O2 → Glyoxylate + Hydrogen peroxide  (cytosol)

2. Glyoxylate oxidase
   Glyoxylate + H2O + NAD+ → 2 H+ + NADH + Oxalate  (cytosol)
   Genes: WP_015449264.1 or WP_066516211.1

3. Serine-glyoxilate aminotransferase, EC 2.6.1.45
   Glyoxylate + L-Serine ⇌ Glycine + Hydroxypyruvate  (cytosol)

Genes: WP_015449264.1, WP_066516211.1